Organism: Nocardioides panzhihuensis. Proteins placed by automatic annotation (unreviewed entries).

Sub-pathway: menaquinol from 1,4-dihydroxy-2-naphthoate
Step 1 of 2: 1,4-dihydroxy-2-naphthoate polyprenyltransferase (EC 2.5.1.74). Genes: menA (BJ988_005317, A0A7Z0DS17)
  an all-trans-polyprenyl diphosphate + 1,4-dihydroxy-2-naphthoate + H(+) = a 2-demethylmenaquinol + CO2 + diphosphate [RHEA:26478]
Step 2 of 2: demethylmenaquinone methyltransferase (EC 2.1.1.163). Genes: menG (BJ988_005340, A0A7Z0IV61)
  a 2-demethylmenaquinol + S-adenosyl-L-methionine = a menaquinol + S-adenosyl-L-homocysteine + H(+) [RHEA:42640]

Not placed at a step:
Member: o-succinylbenzoate synthase (EC 4.2.1.113). Genes: menC (BJ988_005328, A0A7Z0DRX9)
  (1R,6R)-6-hydroxy-2-succinyl-cyclohexa-2,4-diene-1-carboxylate = 2-succinylbenzoate + H2O [RHEA:10196]
Member: 2-succinyl-5-enolpyruvyl-6-hydroxy-3-cyclohexene-1-carboxylic-acid synthase (EC 2.2.1.9). Genes: menD (BJ988_005329, A0A7Z0DRY0)
  isochorismate + 2-oxoglutarate + H(+) = 5-enolpyruvoyl-6-hydroxy-2-succinyl-cyclohex-3-ene-1-carboxylate + CO2 [RHEA:25593]
Member: 1,4-dihydroxy-2-naphthoyl-CoA synthase (EC 4.1.3.36). Genes: menB (BJ988_004515, A0A7Z0IUE8)
  2-succinylbenzoyl-CoA + H(+) = 1,4-dihydroxy-2-naphthoyl-CoA + H2O [RHEA:26562]
Other members. Genes: BJ988_001584 (A0A7Z0DKI7)

Pathway: menaquinone biosynthesis (quinol/quinone metabolism) in Nocardioides panzhihuensis.
